Purine nucleoside salvage in Candidatus Planktophila sulfonica

Class: Purine metabolism. Proteins placed by automatic annotation (unreviewed entries).

Member: purine-nucleoside phosphorylase (EC 2.4.2.1). Genes: A1sIA56_05185 (A0A249KHK7)
  a purine 2'-deoxy-D-ribonucleoside + phosphate = a purine nucleobase + 2-deoxy-alpha-D-ribose 1-phosphate [RHEA:36431]
